A KEGG organism pathway
Organism: Trametes versicolor (Eukaryotes > Fungi > Basidiomycetes > Agaricomycetes)
Genes are placed on KEGG's reference pathway by orthology. The organism may not use every step.
Only part of this genome's gene assignments is listed here.

[Reactions]
- GM2 => GM3. GM2 + H2O <=> GM3 + N-Acetyl-D-galactosamine (R06004, EC 3.2.1.52). Catalysed by hexosaminidase: TRAVEDRAFT_175547, TRAVEDRAFT_60488.

[Other genes on the map]
- TRAVEDRAFT_55777: MFS general substrate transporter [K03372; EC 2.3.1.-]

Name of this pathway: Glycosphingolipid biosynthesis - ganglio series - Trametes versicolor
KEGG pathway tvs00604
Class: Metabolism > Glycan biosynthesis and metabolism
